Organism: Ezakiella massiliensis Marseille-P2951T, genome GCF_900120165.1 (Tissierellia); 5 of 10 orthologous groups of one pathway present.

- ThrA, Homoserine dehydrogenase (COG0460; EC 1.1.1.3): BQ4440_RS07140 (WP_075574604.1, 390 aa)
  (1) L-homoserine + NAD(+) = L-aspartate 4-semialdehyde + NADH + H(+). (2) L-homoserine + NADP(+) = L-aspartate 4-semialdehyde + NADPH + H(+)
- MetE, Methionine synthase II (cobalamin-independent) (COG0620; EC 2.1.1.14): BQ4440_RS02115 (WP_075573790.1, 388 aa)
  5-methyltetrahydropteroyltri-L-glutamate + L-homocysteine = tetrahydropteroyltri-L-glutamate + L-methionine
- MetH1, Methionine synthase I (cobalamin-dependent), methyltransferase domain (COG0646; EC 2.1.1.13): BQ4440_RS03245 (WP_075574000.1, 589 aa), BQ4440_RS03250 (WP_269457841.1, 778 aa)
  (6S)-5-methyl-5,6,7,8-tetrahydrofolate + L-homocysteine = (6S)-5,6,7,8-tetrahydrofolate + L-methionine
- MetH2, Methionine synthase I, cobalamin-binding domain (COG1410; EC 2.1.1.13): BQ4440_RS03250 (WP_269457841.1, 778 aa)
  (6S)-5-methyl-5,6,7,8-tetrahydrofolate + L-homocysteine = (6S)-5,6,7,8-tetrahydrofolate + L-methionine
- MetK, S-adenosylmethionine synthetase (COG0192; EC 2.5.1.6): BQ4440_RS00185 (WP_075573433.1, 389 aa)
  L-methionine + ATP + H2O = S-adenosyl-L-methionine + phosphate + diphosphate
Not found in this genome: MetA (COG1897), MetC (COG0626), MET2 (COG2021), MET17 (COG2873), MetK2 (COG1812)

Pathway or system: Methionine biosynthesis.
